Pathway: Benzoate degradation - Crassaminicella profunda
KEGG pathway cprf00362
Organism: Crassaminicella profunda (Prokaryotes > Bacteria > Clostridia > Crassaminicella)
Genes are placed on KEGG's reference pathway by orthology. The organism may not use every step.
Class: Metabolism > Xenobiotics biodegradation and metabolism

Reactions:
* 3-Oxoadipyl-CoA => Succinyl-CoA + Acetyl-CoA. Succinyl-CoA + Acetyl-CoA <=> CoA + 3-Oxoadipyl-CoA (R00829, EC 2.3.1.16). Catalysed by acetyl-CoA acyltransferase: K7H06_13175.
* 3-Hydroxypimeloyl-CoA => 3-Oxopimeloyl-CoA. 3-Hydroxypimeloyl-CoA + NAD+ <=> 3-Oxopimeloyl-CoA + NADH + H+ (R05305, EC 1.1.1.35). Catalysed by 3-hydroxyacyl-CoA dehydrogenase: K7H06_13180.
* 3-Oxopimeloyl-CoA => Glutaryl-CoA. 3-Oxopimeloyl-CoA + CoA <=> Glutaryl-CoA + Acetyl-CoA (R05586, EC 2.3.1.16). Catalysed by acetyl-CoA acyltransferase: K7H06_13175.
* (S)-3-Hydroxybutanoyl-CoA => Acetoacetyl-CoA. (S)-3-Hydroxybutanoyl-CoA + NADP+ <=> Acetoacetyl-CoA + NADPH + H+ (R01976, EC 1.1.1.157). Catalysed by 3-hydroxybutyryl-CoA dehydrogenase: K7H06_17245, K7H06_20225.
* Acetoacetyl-CoA => Acetyl-CoA. 2 Acetyl-CoA <=> CoA + Acetoacetyl-CoA (R00238, EC 2.3.1.16, 2.3.1.9). Catalysed by acetyl-CoA C-acetyltransferase: K7H06_13585, K7H06_21025; acetyl-CoA acyltransferase: K7H06_13175.
* Glutaconyl-1-CoA => Crotonoyl-CoA. Glutaconyl-1-CoA <=> Crotonoyl-CoA + CO2 (R03028, EC 1.3.8.6, 7.2.4.5). Catalysed by carboxybiotin decarboxylase: K7H06_16995.
